Organism: Carpinus fangiana
Source: MapMan bin assignment (PLAZA 5.0)

Genes assigned to this bin (1):
- Cfa014172

MapMan bin: Protein modification > targeting peptide maturation > plastid > stromal processing peptidase (SPP)
Identifier: 18.11.3.5
Parent bin: Protein modification > targeting peptide maturation > plastid
